Pathway: Degradation of flavonoids - Mycolicibacterium sediminis
KEGG pathway msei00946
Organism: Mycolicibacterium sediminis (Prokaryotes > Bacteria > Actinomycetota > Mycolicibacterium)
Projected from a reference pathway through KEGG orthologs, so not all of it need apply to this organism.
Class: Metabolism > Biosynthesis of other secondary metabolites

[Reactions]
Daidzin => Daidzein. Daidzin + H2O <=> Daidzein + beta-D-Glucose (R13051, EC 3.2.1.21). Catalysed by beta-glucosidase: MSEDJ_30990.
Genistin => Genistein. Genistin + H2O <=> Genistein + beta-D-Glucose (R13052, EC 3.2.1.21). Catalysed by beta-glucosidase: MSEDJ_30990.
Isoquercitrin => Quercetin. Isoquercitrin + H2O <=> Quercetin + beta-D-Glucose (R13065, EC 3.2.1.21). Catalysed by beta-glucosidase: MSEDJ_30990.
Naringenin 7-O-beta-D-glucoside => Naringenin. Naringenin 7-O-beta-D-glucoside + H2O <=> Naringenin + beta-D-Glucose (R13081, EC 3.2.1.21). Catalysed by beta-glucosidase: MSEDJ_30990.
